MapMan bin: Nucleotide metabolism > pyrimidines > de novo biosynthesis > aspartate transcarbamoylase
Species: Lupinus albus
Database: MapMan bin assignment (PLAZA 5.0)
Identifier: 6.2.1.2
Parent bin: Nucleotide metabolism > pyrimidines > de novo biosynthesis

Genes assigned to this bin (1):
- Lalb_Chr12g0209021
